One subsystem of EMBL GEMs Ruania albidiflava DSM 18029, a genome-scale metabolic model of Ruania albidiflava DSM 18029: 4 reactions and 4 genes.
The model file names no subsystems; reactions are grouped by the subsystem or pathway that their identifiers have in BiGG, VMH, KEGG or MetaCyc, so a group may be only a fragment of its pathway.

1. Acetylornithine deacetylase, EC 3.5.1.14, 3.5.1.16
   N2-Acetyl-L-ornithine + H2O → Acetate + L Ornithine  (cytosol)
   Genes: WP_022916483.1

2. Ornithine transaminase, EC 2.6.1.13
   2-Oxoglutarate + L Ornithine → L-Glutamate + L-Glutamate 5-semialdehyde  (cytosol)
   Genes: WP_040654460.1

3. Gamma glutamyltransferase, EC 3.4.19, 3.4.19.13
   Reduced glutathione + H2O ⇌ Cys-Gly + L-Glutamate  (extracellular space)
   Genes: WP_051154705.1

4. Imidazolonepropionase, EC 3.5.2, 3.5.2.7
   H2O + 4-Imidazolone-5-propanoate → N-Formimidoyl-L-glutamate  (cytosol)
   Genes: WP_022917993.1

Subsystem: Amino acids and related molecules